Organism: Lysobacter arseniciresistens ZS79. Proteins placed by automatic annotation (unreviewed entries).

Sub-pathway: dimethylallyl diphosphate from (2E)-4-hydroxy-3-methylbutenyl diphosphate
Step 1 of 1: 4-hydroxy-3-methylbut-2-enyl diphosphate reductase (EC 1.17.7.4). Genes: ispH (N799_03780, A0A0A0F182)
  isopentenyl diphosphate + 2 oxidized [2Fe-2S]-[ferredoxin] + H2O = (2E)-4-hydroxy-3-methylbut-2-enyl diphosphate + 2 reduced [2Fe-2S]-[ferredoxin] + 2 H(+) [RHEA:24488]
  dimethylallyl diphosphate + 2 oxidized [2Fe-2S]-[ferredoxin] + H2O = (2E)-4-hydroxy-3-methylbut-2-enyl diphosphate + 2 reduced [2Fe-2S]-[ferredoxin] + 2 H(+) [RHEA:24825]

Pathway: dimethylallyl diphosphate biosynthesis (isoprenoid biosynthesis) in Lysobacter arseniciresistens ZS79.
